1,4-dihydroxy-2-naphthoate biosynthesis in Saccharothrix texasensis

Class: Quinol/quinone metabolism. Proteins placed by automatic annotation (unreviewed entries).

Sub-pathway: 1,4-dihydroxy-2-naphthoate from chorismate
Step 2 of 7: 2-succinyl-5-enolpyruvyl-6-hydroxy-3-cyclohexene-1-carboxylic-acid synthase (EC 2.2.1.9). Genes: menD (EDD40_5155, A0A3N1HB94)
  isochorismate + 2-oxoglutarate + H(+) = 5-enolpyruvoyl-6-hydroxy-2-succinyl-cyclohex-3-ene-1-carboxylate + CO2 [RHEA:25593]
Step 4 of 7: o-succinylbenzoate synthase (EC 4.2.1.113). Genes: menC (EDD40_4159, A0A3N1H8D5)
  (1R,6R)-6-hydroxy-2-succinyl-cyclohexa-2,4-diene-1-carboxylate = 2-succinylbenzoate + H2O [RHEA:10196]
Step 6 of 7: 1,4-dihydroxy-2-naphthoyl-CoA synthase (EC 4.1.3.36). Genes: menB (EDD40_5154, A0A3N1HB75)
  2-succinylbenzoyl-CoA + H(+) = 1,4-dihydroxy-2-naphthoyl-CoA + H2O [RHEA:26562]
